MapMan bin: Phytohormone action > salicylic acid > conjugation and degradation > UDP-dependent glycosyl transferase
Species: Medicago truncatula
Database: MapMan bin assignment (PLAZA 5.0)
Identifier: 11.8.3.3
Parent bin: Phytohormone action > salicylic acid > conjugation and degradation

Genes assigned to this bin (1):
- Medtr8g088560
